One subsystem of Path2Models BMID000000140805, a genome-scale metabolic model of Serratia proteamaculans (strain 568): 18 reactions and 17 genes.
The model assigns no subsystems; reactions are grouped by the KEGG pathway of their KEGG reaction, so a group may be only a fragment of its pathway. Arrows are two-way because the pipeline did not curate directions.

1. Pyridoxamine-5'-phosphate:oxygen oxidoreductase (deaminating), EC 1.4.3.5
   H2O + pyridoxamine 5'-phosphate(1-) + dioxygen ⇌ NH4(+) + pyridoxal 5'-phosphate + hydrogen peroxide  (intracellular)
   Genes: Spro_2218 or MetaCyc_GI55_2277_MONOMER
   KEGG R00277

2. Pyridoxamine:oxygen oxidoreductase (deaminating), EC 1.4.3.5
   H2O + dioxygen + pyridoxaminium(1+) ⇌ NH4(+) + hydrogen peroxide + pyridoxal  (intracellular)
   Genes: Spro_2218
   KEGG R01710

3. ATP:pyridoxal 5'-phosphotransferase, EC 2.7.1.35
   H(+) + pyridoxal 5'-phosphate + ADP ⇌ ATP + pyridoxal  (intracellular)
   Genes: Spro_2220 or Spro_2566 or MetaCyc_GI55_2625_MONOMER or MetaCyc_GI55_2279_MONOMER
   KEGG R00174

4. Pyridoxine:oxygen oxidoreductase (deaminating), EC 1.1.3.12, 1.4.3.5
   dioxygen + pyridoxine ⇌ hydrogen peroxide + pyridoxal  (intracellular)
   Genes: Spro_2218
   KEGG R01711

5. Pyridoxine:NADP+ 4-oxidoreductase, EC 1.1.1.65
   H(+) + pyridoxal + NADPH ⇌ pyridoxine + NADP(+)  (intracellular)
   Genes: Spro_2218
   KEGG R01708

6. ATP:pyridoxine 5'-phosphotransferase, EC 2.7.1.-, 2.7.1.35
   H(+) + pyridoxine 5'-phosphate(2-) + ADP ⇌ ATP + pyridoxine  (intracellular)
   Genes: Spro_2220 or Spro_2566 or MetaCyc_GI55_2625_MONOMER
   KEGG R01909

7. pyridoxine-5'-phosphate phosphohydrolase, EC 3.1.3.74
   H2O + pyridoxine 5'-phosphate(2-) ⇌ pyridoxine + phosphate  (intracellular)
   Genes: Spro_2220 or Spro_2566
   KEGG R01911

8. pyridoxal-5'-phosphate phosphohydrolase, EC 3.1.3.74
   pyridoxal + phosphate ⇌ pyridoxal 5'-phosphate + H2O  (intracellular)
   Genes: Spro_2220 or Spro_2566
   KEGG R00173

9. Pyridoxine 5-phosphate:oxygen oxidoreductase, EC 1.4.3.5
   dioxygen + pyridoxine 5'-phosphate(2-) ⇌ pyridoxal 5'-phosphate + hydrogen peroxide  (intracellular)
   Genes: Spro_2218 or MetaCyc_GI55_2277_MONOMER
   KEGG R00278

10. ATP:pyridoxal 5'-phosphotransferase, EC 2.7.1.35
   H(+) + pyridoxamine 5'-phosphate(1-) + ADP ⇌ ATP + pyridoxaminium(1+)  (intracellular)
   Genes: Spro_2220 or Spro_2566 or MetaCyc_GI55_2625_MONOMER or MetaCyc_GI55_2279_MONOMER
   KEGG R02493

11. pyridoxamine-5'-phosphate phosphohydrolase, EC 3.1.3.74
   H2O + pyridoxamine 5'-phosphate(1-) ⇌ pyridoxaminium(1+) + phosphate  (intracellular)
   Genes: Spro_2220 or Spro_2566
   KEGG R02494

12. pyridoxine 5'-phosphate synthase, EC 2.6.99.2
   H(+) + 2 H2O + pyridoxine 5'-phosphate(2-) + phosphate ⇌ 3-ammonio-2-oxopropyl phosphate(1-) + 1-deoxy-D-xylulose 5-phosphate(2-)  (intracellular)
   Genes: Spro_3666 or MetaCyc_GI55_3740_MONOMER
   KEGG R05838

13. R07406, EC 1.1.1.262
   2 H(+) + (2S)-2-amino-3-oxo-4-(phosphonatooxy)butanoate ⇌ 3-ammonio-2-oxopropyl phosphate(1-) + CO(2)  (intracellular)
   KEGG R07406

14. O-Phospho-4-hydroxy-L-threonine phospho-lyase (adding water), EC 4.2.3.1
   H2O + 4-(phosphonooxy)-L-threonine ⇌ 4-hydroxy-L-threonine + phosphate  (intracellular)
   Genes: Spro_0685
   KEGG R05086

15. NAD-dependent threonine 4-phosphate dehydrogenase, EC 1.1.1.262
   2 H(+) + NADH(2-) + (2S)-2-amino-3-oxo-4-(phosphonatooxy)butanoate ⇌ 4-(phosphonooxy)-L-threonine + NAD(+)  (intracellular)
   Genes: Spro_0725 or MetaCyc_GI55_753_MONOMER
   KEGG R05681

16. 4-phospho-D-erythronate:NAD+ 2-oxidoreductase, EC 1.1.1.290
   H(+) + NADH(2-) + (R)-3-hydroxy-2-oxo-4-(phosphonatoooxy)butanoate ⇌ 4-O-phosphonato-D-erythronate(3-) + NAD(+)  (intracellular)
   Genes: Spro_3336 or MetaCyc_GI55_3404_MONOMER
   KEGG R04210

17. D-erythrose 4-phosphate:NAD+ oxidoreductase, EC 1.2.1.72
   H2O + D-erythrose 4-phosphate(2-) + NAD(+) ⇌ 2 H(+) + NADH(2-) + 4-O-phosphonato-D-erythronate(3-)  (intracellular)
   Genes: Spro_3946 or MetaCyc_GI55_4030_MONOMER
   KEGG R01825

18. O-Phospho-4-hydroxy-L-threonine:2-oxoglutarate aminotransferase, EC 2.6.1.52
   2-oxoglutarate + 4-(phosphonooxy)-L-threonine ⇌ (R)-3-hydroxy-2-oxo-4-(phosphonatoooxy)butanoate + L-glutamate  (intracellular)
   Genes: Spro_1706 or MetaCyc_GI55_1756_MONOMER
   KEGG R05085

Genes: Spro_2218, MetaCyc_GI55_2277_MONOMER, Spro_2220, Spro_2566, MetaCyc_GI55_2625_MONOMER, MetaCyc_GI55_2279_MONOMER, Spro_0685, Spro_0725, MetaCyc_GI55_753_MONOMER, Spro_1706, MetaCyc_GI55_1756_MONOMER, Spro_3336, MetaCyc_GI55_3404_MONOMER, Spro_3946, MetaCyc_GI55_4030_MONOMER, Spro_3666, MetaCyc_GI55_3740_MONOMER

Subsystem: Vitamin B6 metabolism